Glutathione metabolism - Vulcanimicrobium alpinum
KEGG pathway vab00480
Organism: Vulcanimicrobium alpinum (Prokaryotes > Bacteria > Vulcanimicrobiota > Vulcanimicrobium)
Genes are placed on KEGG's reference pathway by orthology. The organism may not use every step.
Class: Metabolism > Metabolism of other amino acids

## Reactions
* Glutathione => Glutathione disulfide. Hydrogen peroxide + 2 Glutathione <=> Glutathione disulfide + 2 H2O (R00274, EC 1.11.1.9). Catalysed by glutathione peroxidase: btuE (WPS_27510).
* Glutathione => Cys-Gly + L-Glutamate. Glutathione + H2O <=> Cys-Gly + L-Glutamate (R00494, EC 3.4.19.13). Catalysed by gamma-glutamyltranspeptidase / glutathione hydrolase: ywrD (WPS_08750).
* Cys-Gly => Glycine + L-Cysteine. Cys-Gly + H2O <=> L-Cysteine + Glycine (R00899, EC 3.4.11.1, 3.4.11.2). Catalysed by leucyl aminopeptidase: pepA (WPS_12540); aminopeptidase N: WPS_08980.
* Glutathione + L-Amino acid => (5-L-Glutamyl)-L-amino acid + Cys-Gly. Glutathione + L-Amino acid <=> Cys-Gly + (5-L-Glutamyl)-L-amino acid (R01262, EC 2.3.2.2). Catalysed by gamma-glutamyltranspeptidase / glutathione hydrolase: ywrD.
* R-S-Glutathione => R-S-Cysteinylglycine + L-Glutamate. R-S-Glutathione + H2O <=> R-S-Cysteinylglycine + L-Glutamate (R03916, EC 2.3.2.2). Catalysed by gamma-glutamyltranspeptidase / glutathione hydrolase: ywrD.
* R-S-Cysteinylglycine => S-Substituted L-cysteine + Glycine. R-S-Cysteinylglycine + H2O <=> S-Substituted L-cysteine + Glycine (R04951, EC 3.4.11.1, 3.4.11.2). Catalysed by leucyl aminopeptidase: pepA; aminopeptidase N: WPS_08980.
* NADP+ => NADPH. Isocitrate + NADP+ <=> 2-Oxoglutarate + CO2 + NADPH + H+ (R00267, EC 1.1.1.42). Catalysed by isocitrate dehydrogenase: WPS_18790.
* NADP+ => NADPH. 6-Phospho-D-gluconate + NADP+ <=> D-Ribulose 5-phosphate + CO2 + NADPH + H+ (R01528, EC 1.1.1.44). Catalysed by 6-phosphogluconate dehydrogenase: WPS_13950.
* NADP+ => NADPH. beta-D-Glucose 6-phosphate + NADP+ <=> D-Glucono-1,5-lactone 6-phosphate + NADPH + H+ (R02736, EC 1.1.1.363, 1.1.1.49). Catalysed by glucose-6-phosphate 1-dehydrogenase: zwf (WPS_13940).
* Putrescine => Spermidine. S-Adenosylmethioninamine + Putrescine <=> 5'-Methylthioadenosine + Spermidine (R01920, EC 2.5.1.16). Catalysed by spermidine synthase: speE (WPS_06230).
* Cadaverine => Aminopropylcadaverine. S-Adenosylmethioninamine + Cadaverine <=> 5'-Methylthioadenosine + Aminopropylcadaverine (R08359, EC 2.5.1.16). Catalysed by spermidine synthase: speE.
